Pentose phosphate pathway in Capnocytophaga canis

Class: Carbohydrate degradation. Proteins placed by automatic annotation (unreviewed entries).

Sub-pathway: D-glyceraldehyde 3-phosphate and beta-D-fructose 6-phosphate from D-ribose 5-phosphate and D-xylulose 5-phosphate (non-oxidative stage)
Step 2 of 3: transaldolase (EC 2.2.1.2). Genes: tal (CCAND38_300038, A0A0B7I7T9)
  D-sedoheptulose 7-phosphate + D-glyceraldehyde 3-phosphate = D-erythrose 4-phosphate + beta-D-fructose 6-phosphate [RHEA:17053]
